Trehalose biosynthesis I

Organism: Oryza barthii
Source: Plant Reactome R-OBA-1119516; GO: trehalose biosynthetic process (GO:0005992)

Inferred computationally, by protein orthology, from the curated rice pathway; names of forms and residue numbers follow that pathway's proteins.

Part of: Carbohydrate metabolism

Steps in order:

Step 1. alpha,alpha-trehalose-phosphate synthase (UDP-forming)
Reaction: G6P + UDP-Glc => UDP + αα-T6P + H+
Takes place in: cytosol
Catalyst: alpha,alpha-trehalose-phosphate synthase (UDP-forming), alpha,alpha-trehalose-phosphate synthase (UDP-forming) activity (EC 2.4.1.15)
Where:
  G6P = alpha-D-glucose 6-phosphate(2-)
  UDP-Glc = UDP-alpha-D-glucose(2-)
  αα-T6P = alpha,alpha-trehalose 6-phosphate
  alpha,alpha-trehalose-phosphate synthase (UDP-forming) = any of OBART03G08960, Homologues of trehalose synthase (LOC_OS09G23350.1), OBART05G22900, OBART09G08240, OBART02G35410, OBART09G10980, OBART12G13150
  Homologues of trehalose synthase (LOC_OS09G23350.1) = any of OBART09G09320
Followed by: step 2

Step 2. Trehalose-phosphatase
Reaction: αα-T6P + H2O => alpha,alpha'-trehalose + Pi
Takes place in: cytosol
Catalyst: OBART10G18030, trehalose-phosphatase activity (EC 3.1.3.12)

Genes (8): OBART02G35410, OBART03G08960, OBART05G22900, OBART09G08240, OBART09G09320, OBART09G10980, OBART10G18030, OBART12G13150